A KEGG organism pathway
Organism: Streptomyces olivoreticuli (Prokaryotes > Bacteria > Actinomycetota > Streptomyces)
Derived from the reference map by orthology, which does not show that the pathway is active here.

Reaction sequence 1
(1) L-Glutamate => 4-Aminobutanoate. L-Glutamate <=> 4-Aminobutanoate + CO2 (R00261, EC 4.1.1.15). Catalysed by glutamate decarboxylase: QZH56_14935, QZH56_34705.
(2) 4-Aminobutanoate <=> Succinate semialdehyde. 4-Aminobutanoate + 2-Oxoglutarate <=> Succinate semialdehyde + L-Glutamate (R01648, EC 2.6.1.19). Catalysed by 4-aminobutyrate aminotransferase: QZH56_05665; 4-aminobutyrate aminotransferase / (S)-3-amino-2-methylpropionate transaminase / 5-aminovalerate transaminase: gabT (QZH56_08295).
(3) Succinate semialdehyde => Succinate. Succinate semialdehyde + NAD+ + H2O <=> Succinate + NADH + H+ (R00713, EC 1.2.1.16). Catalysed by succinate-semialdehyde dehydrogenase / glutarate-semialdehyde dehydrogenase: QZH56_12750, QZH56_33425. Alternatively: Succinate semialdehyde + NADP+ + H2O <=> Succinate + NADPH + H+ (R00714, EC 1.2.1.16, 1.2.1.79). Catalysed by succinate-semialdehyde dehydrogenase / glutarate-semialdehyde dehydrogenase: QZH56_12750, QZH56_33425.

Reaction sequence 2 (genes listed for only part of it)
(1) Acetyl-CoA <=> Acetoacetyl-CoA. 2 Acetyl-CoA <=> CoA + Acetoacetyl-CoA (R00238, EC 2.3.1.9). Catalysed by acetyl-CoA C-acetyltransferase: QZH56_00185, QZH56_05015, QZH56_09695, QZH56_21980, QZH56_32320.
(2) Acetoacetyl-CoA + Acetyl-CoA => (S)-3-Hydroxy-3-methylglutaryl-CoA. Reaction R01978. No gene is listed for this step.
(3) (S)-3-Hydroxy-3-methylglutaryl-CoA => Acetoacetate + Acetyl-CoA. (S)-3-Hydroxy-3-methylglutaryl-CoA <=> Acetyl-CoA + Acetoacetate (R01360, EC 4.1.3.4). Catalysed by hydroxymethylglutaryl-CoA lyase: QZH56_23475.
(4) Acetoacetate <=> (R)-3-Hydroxybutanoate. Reaction R01361. No gene is listed for this step.
(5) From the product of step 3: Acetoacetate => Acetone. Acetoacetate <=> Acetone + CO2 (R01366, EC 4.1.1.4). Catalysed by acetoacetate decarboxylase: QZH56_04650.

Further reactions
* Acetoacetate => Acetoacetyl-CoA. ATP + Acetoacetate + CoA <=> AMP + Diphosphate + Acetoacetyl-CoA (R01357, EC 6.2.1.16). Catalysed by acetoacetyl-CoA synthetase: QZH56_31180.
* Succinate <=> Fumarate. Quinone + Succinate <=> Hydroquinone + Fumarate (R02164, EC 1.3.5.1). Catalysed by succinate dehydrogenase flavoprotein subunit: QZH56_11220, sdhA (QZH56_12455), QZH56_23690; succinate dehydrogenase iron-sulfur subunit: QZH56_11225, QZH56_12460, QZH56_23685; succinate dehydrogenase cytochrome b subunit: sdhC (QZH56_12445), QZH56_23695; succinate dehydrogenase membrane anchor subunit: QZH56_12450.
* Pyruvate => (S)-2-Acetolactate. (S)-2-Acetolactate + CO2 <=> 2 Pyruvate (R00226, EC 2.2.1.6). Catalysed by acetolactate synthase I/II/III large subunit: QZH56_08955, QZH56_34400, QZH56_35860; acetolactate synthase I/III small subunit: ilvN (QZH56_08950).
* (R)-Acetoin <=> (R,R)-Butane-2,3-diol. (R,R)-Butane-2,3-diol + NAD+ <=> (R)-Acetoin + NADH + H+ (R02946, EC 1.1.1.4). Catalysed by (R,R)-butanediol dehydrogenase / meso-butanediol dehydrogenase / diacetyl reductase: QZH56_35750.
* Diacetyl => (R)-Acetoin. (R)-Acetoin + NAD+ <=> Diacetyl + NADH + H+ (R02855, EC 1.1.1.303). Catalysed by (R,R)-butanediol dehydrogenase / meso-butanediol dehydrogenase / diacetyl reductase: QZH56_35750.
* Pyruvate => Acetyl-CoA. 2 Reduced ferredoxin + Acetyl-CoA + CO2 + 2 H+ <=> 2 Oxidized ferredoxin + Pyruvate + CoA (R01196, EC 1.2.7.11). Catalysed by 2-oxoglutarate/2-oxoacid ferredoxin oxidoreductase subunit alpha: QZH56_19855; 2-oxoglutarate/2-oxoacid ferredoxin oxidoreductase subunit beta: QZH56_19850.
* Crotonoyl-CoA <=> (S)-3-Hydroxybutanoyl-CoA. (S)-3-Hydroxybutanoyl-CoA <=> Crotonoyl-CoA + H2O (R03026, EC 4.2.1.17). Catalysed by enoyl-CoA hydratase: QZH56_09195; 3-hydroxyacyl-CoA dehydrogenase / enoyl-CoA hydratase / 3-hydroxybutyryl-CoA epimerase: QZH56_05010.
* (S)-3-Hydroxybutanoyl-CoA <=> Acetoacetyl-CoA. (S)-3-Hydroxybutanoyl-CoA + NAD+ <=> Acetoacetyl-CoA + NADH + H+ (R01975, EC 1.1.1.35). Catalysed by 3-hydroxyacyl-CoA dehydrogenase / enoyl-CoA hydratase / 3-hydroxybutyryl-CoA epimerase: QZH56_05010.
* (S)-3-Hydroxybutanoyl-CoA <=> Acetoacetyl-CoA. (S)-3-Hydroxybutanoyl-CoA + NADP+ <=> Acetoacetyl-CoA + NADPH + H+ (R01976, EC 1.1.1.157). Catalysed by 3-hydroxybutyryl-CoA dehydrogenase: QZH56_02360, QZH56_05530, QZH56_09770, QZH56_18270, QZH56_29500.
* (S)-3-Hydroxybutanoyl-CoA <=> (R)-3-Hydroxybutanoyl-CoA (R03276, EC 5.1.2.3). Catalysed by 3-hydroxyacyl-CoA dehydrogenase / enoyl-CoA hydratase / 3-hydroxybutyryl-CoA epimerase: QZH56_05010.
* Crotonoyl-CoA => Butanoyl-CoA. Butanoyl-CoA + NADP+ <=> Crotonoyl-CoA + NADPH + H+ (R09738, EC 1.3.1.86). Catalysed by crotonyl-CoA reductase: ccrA (QZH56_05540).
* meso-2,3-Butanediol <=> (S)-Acetoin. meso-2,3-Butanediol + NAD+ <=> (S)-Acetoin + NADH + H+ (R10504, EC 1.1.1.-). Catalysed by (R,R)-butanediol dehydrogenase / meso-butanediol dehydrogenase / diacetyl reductase: QZH56_35750.

Name of this pathway: Butanoate metabolism - Streptomyces olivoreticuli
KEGG pathway sov00650
Class: Metabolism > Carbohydrate metabolism

Modules complete in this genome
* GABA (gamma-Aminobutyrate) shunt (M00027)
